Organism: Echinococcus granulosus. Proteins placed by automatic annotation (unreviewed entries).

Sub-pathway: (R)-mevalonate from acetyl-CoA
Step 2 of 3: hydroxymethylglutaryl-CoA synthase (EC 2.3.3.10). Genes: EGR_09386 (W6U3Q1)
  acetoacetyl-CoA + acetyl-CoA + H2O = (3S)-3-hydroxy-3-methylglutaryl-CoA + CoA + H(+) [RHEA:10188]

Pathway: (R)-mevalonate biosynthesis (metabolic intermediate biosynthesis) in Echinococcus granulosus.
